Nitrogen metabolism - Microbacterium azadirachtae
KEGG pathway maza00910
Organism: Microbacterium azadirachtae (Prokaryotes > Bacteria > Actinomycetota > Microbacterium)
Projected from a reference pathway through KEGG orthologs, so not all of it need apply to this organism.
Class: Metabolism > Energy metabolism

The biological process of the nitrogen cycle is a complex interplay among different microorganisms catalyzing different reactions, where nitrogen is found in various oxidation states ranging from +5 in nitrate to -3 in ammonia. The core nitrogen cycle involves four reduction pathways and two oxidation pathways. Nitrogen fixation is the process of reducing atmospheric molecular nitrogen to ammonia, a biologically useful reduced form incorporated into amino acids and other vital compounds. The ability of fixing atmospheric nitrogen by the nitrogenase enzyme complex is present in restricted prokaryotes (diazotrophs). The other reduction pathways are assimilatory nitrate reduction and dissimilatory nitrate reduction both for conversion to ammonia, and denitrification. Denitrification is a respiration in which nitrate or nitrite is reduced as a terminal electron acceptor under low oxygen or anoxic conditions, producing gaseous nitrogen compounds (N2, NO and N2O) to the atmosphere. The two oxidation pathways are nitrification and anaerobic ammonium oxidation (anammox). Nitrification is the oxidation of ammonia (NH3) with oxygen into nitrite followed by the oxidation of nitrite into nitrate. The first step is performed by ammonia-oxidizing microorganisms (e.g., Nitrosomonas and Nitrosococcus) and the second step by nitrite-oxidizing microorganisms (e.g., Nitrobacter). Anammox is a biochemical process of oxidizing ammonium (NH4+) into dinitrogen gas (N2) using nitrite as an electron acceptor. It occurs in the anammoxosome, a membrane bound compartment inside the cytoplasm, of anammox bacteria (e.g., Planctomycetes).

Assimilatory nitrate reduction, nitrate => ammonia (module M00531, partly present)
(1) Nitrate <=> Nitrite. Nitrite + Acceptor + H2O <=> Nitrate + Reduced acceptor (R00798, EC 1.7.99.-). Catalysed by assimilatory nitrate reductase electron transfer subunit: NFX31_17050; assimilatory nitrate reductase catalytic subunit: NFX31_17045.
(2) Nitrite => Ammonia. Ammonia + 3 NAD+ + 2 H2O <=> Nitrite + 3 NADH + 3 H+ (R00787, EC 1.7.1.15). Catalysed by nitrite reductase (NADH) large subunit: nirB (NFX31_17065); nitrite reductase (NADH) small subunit: nirD (NFX31_17070).

Further reactions
Ammonia => L-Glutamine. ATP + L-Glutamate + Ammonia <=> ADP + Orthophosphate + L-Glutamine (R00253, EC 6.3.1.2). Catalysed by glutamine synthetase: NFX31_06410, glnA (NFX31_09295), NFX31_09325.
L-Glutamate <=> Ammonia. L-Glutamate + NAD+ + H2O <=> 2-Oxoglutarate + Ammonia + NADH + H+ (R00243, EC 1.4.1.2). Catalysed by glutamate dehydrogenase: NFX31_01335.
L-Glutamate <=> Ammonia. L-Glutamate + NADP+ + H2O <=> 2-Oxoglutarate + Ammonia + NADPH + H+ (R00248, EC 1.4.1.13, 1.4.1.4). Catalysed by glutamate dehydrogenase (NADP+): gdhA (NFX31_11700); glutamate synthase (NADPH) large chain: gltB (NFX31_08650); glutamate synthase (NADPH) small chain: NFX31_08645.
L-Glutamine => L-Glutamate. 2 L-Glutamate + NADP+ <=> L-Glutamine + 2-Oxoglutarate + NADPH + H+ (R00114, EC 1.4.1.13). Catalysed by glutamate synthase (NADPH) large chain: gltB; glutamate synthase (NADPH) small chain: NFX31_08645.
CO2 => HCO3-. HCO3- + H+ <=> CO2 + H2O (R10092, EC 4.2.1.1). Catalysed by carbonic anhydrase: NFX31_05385.
2-Nitropropane => Nitrite. Ethylnitronate + Oxygen + Reduced FMN <=> Acetaldehyde + Nitrite + FMN + H2O (R00025, EC 1.13.12.16). Catalysed by nitronate monooxygenase: NFX31_03510.

Other genes on the map
NFX31_17040: MFS transporter [K02575]
